# Autophagy - other - Salvia hispanica (chia)
KEGG pathway shis04136
Organism: Salvia hispanica (chia) (Eukaryotes > Plants > Eudicots > Mint family)
The steps and any description are KEGG's general ones. This genome's genes are matched to them by orthology.
Class: Cellular Processes > Transport and catabolism

Interactions and regulation (reference wiring, genes placed by orthology):
RAPTOR1/125194694 [RAPTOR] binds 125193642 [MTOR]/125218264 [MTOR].
125193642 [MTOR]/125218264 [MTOR] binds 125213500 [MLST8].
The complex of RAPTOR1/125194694 [RAPTOR] + 125193642 [MTOR]/125218264 [MTOR] + 125213500 [MLST8] inhibits the complex of 125224542 [ULK2]/125219779 [ULK2] + ATG13/125215011 [ATG13] + 125189286 [ATG11] group (125189286 [ATG11], 125189531 [ATG11], 125193715 [ATG11], 125194098 [ATG11]) + 125218975 [ATG101]/125203857 [ATG101] by phosphorylation.
The complex of RAPTOR1/125194694 [RAPTOR] + 125193642 [MTOR]/125218264 [MTOR] + 125213500 [MLST8] activates 125217022 [IGBP1]/125211640 [IGBP1].
125217022 [IGBP1]/125211640 [IGBP1] activates 125205451 [PPP2C] group (125205451 [PPP2C], 125193523 [PPP2C], 125208484 [PPP2C], 125208485 [PPP2C], 125200334 [PPP2C], 125201140 [PPP2C], 125222244 [PPP2C], 125223251 [PPP2C], 125223784 [PPP2C]).
125205451 [PPP2C] group inhibits the complex of 125224542 [ULK2]/125219779 [ULK2] + ATG13/125215011 [ATG13] + 125189286 [ATG11] group + 125218975 [ATG101]/125203857 [ATG101] by dephosphorylation.
125224542 [ULK2]/125219779 [ULK2] activates ATG13/125215011 [ATG13].
ATG13/125215011 [ATG13] binds 125218975 [ATG101]/125203857 [ATG101] and 125189286 [ATG11] group.
125189286 [ATG11] group binds 125218975 [ATG101]/125203857 [ATG101].
125191346 [PIK3C3]/125193991 [PIK3C3] activates 1-Phosphatidyl-D-myo-inositol by phosphorylation.
ATG10 activates 125190951 [ATG12]/125207932 [ATG12].
APG5 binds 125190951 [ATG12]/125207932 [ATG12].
125217889 [ATG16L1] binds the complex of 125190951 [ATG12]/125207932 [ATG12] + APG5.
The complex of 125217889 [ATG16L1] + 125190951 [ATG12]/125207932 [ATG12] + APG5 indirectly activates APG8H group (APG8H, 125191352 [GABARAP], 125205688 [GABARAP], 125216872 [GABARAP], 125202162 [GABARAP]).
The complex of 125217889 [ATG16L1] + 125190951 [ATG12]/125207932 [ATG12] + APG5 activates ATG3.
ATG3 activates APG8H group.
125213522 [ATG4] activates APG8H group.
125213522 [ATG4] inhibits the complex of APG8H group + Phosphatidylethanolamine.
APG7 activates 125190951 [ATG12]/125207932 [ATG12] and APG8H group.

Genes:
125194694: regulatory-associated protein of TOR 2-like [K07204]
RAPTOR1 (125221646): regulatory-associated protein of TOR 1 isoform X1 [K07204]
125193642: serine/threonine-protein kinase TOR-like isoform X1 [K07203; EC 2.7.11.1]
125218264: serine/threonine-protein kinase TOR-like isoform X1 [K07203; EC 2.7.11.1]
125213500: target of rapamycin complex subunit LST8-1 [K08266]
125224542: serine/threonine-protein kinase ATG1c-like isoform X1 [K08269; EC 2.7.11.1]
125219779: serine/threonine-protein kinase ATG1c-like isoform X1 [K08269; EC 2.7.11.1]
125215011: autophagy-related protein 13b [K08331]
ATG13 (125223448): autophagy-related protein 13a [K08331]
125218975: autophagy-related protein 101-like isoform X1 [K19730]
125203857: autophagy-related protein 101 isoform X1 [K19730]
125189286: autophagy-related protein 11-like [K08330]
125189531: LOW QUALITY PROTEIN: autophagy-related protein 11 [K08330]
125193715: autophagy-related protein 11-like [K08330]
125194098: autophagy-related protein 11-like isoform X1 [K08330]
125217022: PP2A regulatory subunit TAP46-like [K17606]
125211640: PP2A regulatory subunit TAP46-like [K17606]
125205451: serine/threonine-protein phosphatase PP2A-2 catalytic subunit [K04382; EC 3.1.3.16]
125193523: serine/threonine-protein phosphatase PP2A-2 catalytic subunit-like [K04382; EC 3.1.3.16]
125208484: serine/threonine-protein phosphatase PP2A-2 catalytic subunit-like isoform X1 [K04382; EC 3.1.3.16]
125208485: serine/threonine-protein phosphatase PP2A-2 catalytic subunit-like [K04382; EC 3.1.3.16]
125200334: serine/threonine-protein phosphatase PP2A-2 catalytic subunit-like [K04382; EC 3.1.3.16]
125201140: serine/threonine-protein phosphatase PP2A-2 catalytic subunit-like [K04382; EC 3.1.3.16]
125222244: serine/threonine-protein phosphatase PP2A-2 catalytic subunit-like [K04382; EC 3.1.3.16]
125223251: serine/threonine-protein phosphatase PP2A-2 catalytic subunit isoform X1 [K04382; EC 3.1.3.16]
125223784: serine/threonine-protein phosphatase PP2A-2 catalytic subunit-like [K04382; EC 3.1.3.16]
APG9 (125221191): autophagy-related protein 9 [K17907]
125223621: autophagy-related protein 9-like isoform X1 [K17907]
125224522: autophagy-related protein 2 isoform X1 [K17906]
ATG18B (125188912): autophagy-related protein 18b isoform X1 [K17908]
ATG6 (125202104): beclin-1-like protein isoform X1 [K08334]
125191346: phosphatidylinositol 3-kinase, root isoform isoform X1 [K00914; EC 2.7.1.137]
125193991: phosphatidylinositol 3-kinase, root isoform-like isoform X1 [K00914; EC 2.7.1.137]
VPS15 (125193994): serine/threonine-protein kinase VPS15 [K08333; EC 2.7.11.1]
125190951: ubiquitin-like protein ATG12 isoform X1 [K08336]
125207932: ubiquitin-like protein ATG12 [K08336]
APG5 (125216379): autophagy protein 5 [K08339]
125217889: autophagy-related protein 16 isoform X1 [K17890]
APG7 (125216770): ubiquitin-like modifier-activating enzyme atg7 isoform X1 [K08337]
ATG10 (125189085): ubiquitin-like-conjugating enzyme ATG10 isoform X1 [K17888]
ATG3 (125189166): autophagy-related protein 3 isoform X1 [K08343]
125191352: autophagy-related protein 8C-like isoform X1 [K08341]
125205688: autophagy-related protein 8C-like [K08341]
125216872: autophagy-related protein 8C-like [K08341]
125202162: autophagy-related protein 8C-like [K08341]
APG8H (125214908): autophagy-related protein 8i [K08341]
125213522: cysteine protease ATG4b-like [K08342; EC 3.4.22.-]
